# DNA damage response > homologous recombination repair (HR) > ssDNA endonuclease (COM1/SAE2)

Organism: Cucumis sativus L.
Source: MapMan bin assignment (PLAZA 5.0)

Genes assigned to this bin (1):
- CsaV3_7G031230

Identifier: 14.3.7
Parent bin: DNA damage response > homologous recombination repair (HR)
